# RNA biosynthesis > transcriptional regulation > transcription factor (SRS)

Organism: Beta vulgaris
Source: MapMan bin assignment (PLAZA 5.0)

Genes assigned to this bin (4):
EL10Ac1g00566 EL10Ac4g10149 EL10Ac9g21674 EL10As8g23869

Identifier: 15.5.45
Parent bin: RNA biosynthesis > transcriptional regulation
